A KEGG organism pathway
Organism: Janibacter indicus (Prokaryotes > Bacteria > Actinomycetota > Janibacter)
The steps and any description are KEGG's general ones. This genome's genes are matched to them by orthology.

[Reactions]
  trans-Cinnamate => cis-3-(3-Carboxyethenyl)-3,5-cyclohexadiene-1,2-diol. trans-Cinnamate + Oxygen + NADH + H+ <=> cis-3-(3-Carboxyethenyl)-3,5-cyclohexadiene-1,2-diol + NAD+ (R06783, EC 1.14.12.19). Catalysed by 3-phenylpropionate/trans-cinnamate dioxygenase ferredoxin reductase component: ASJ30_16020; 3-phenylpropionate/trans-cinnamate dioxygenase ferredoxin component: ASJ30_08220.
  2-Hydroxy-2,4-pentadienoate => 4-Hydroxy-2-oxopentanoate. 2-Hydroxy-2,4-pentadienoate + H2O <=> 4-Hydroxy-2-oxopentanoate (R02601, EC 4.2.1.80). Catalysed by 2-keto-4-pentenoate hydratase: ASJ30_00095.
  4-Hydroxy-2-oxopentanoate => Acetaldehyde. Acetaldehyde + Pyruvate <=> 4-Hydroxy-2-oxopentanoate (R00750, EC 4.1.3.39). Catalysed by 4-hydroxy 2-oxovalerate aldolase: ASJ30_00105.
  Acetaldehyde <=> Acetyl-CoA. Acetaldehyde + CoA + NAD+ <=> Acetyl-CoA + NADH + H+ (R00228, EC 1.2.1.10). Catalysed by acetaldehyde dehydrogenase: ASJ30_00100.
  2-(1,2-Epoxy-1,2-dihydrophenyl)acetyl-CoA <=> 2-Oxepin-2(3H)-ylideneacetyl-CoA (R09837, EC 5.3.3.18). Catalysed by 2-(1,2-epoxy-1,2-dihydrophenyl)acetyl-CoA isomerase: ASJ30_00590, ASJ30_01435, ASJ30_02530.
  3-Oxo-5,6-dehydrosuberyl-CoA => 5-Carboxy-2-pentenoyl-CoA. 3-Oxo-5,6-dehydrosuberyl-CoA + CoA <=> 5-Carboxy-2-pentenoyl-CoA + Acetyl-CoA (R09839, EC 2.3.1.223). Catalysed by 2-(1,2-epoxy-1,2-dihydrophenyl)acetyl-CoA isomerase: ASJ30_00590, ASJ30_01435, ASJ30_02530.
  5-Carboxy-2-pentenoyl-CoA => (3S)-3-Hydroxyadipyl-CoA. 5-Carboxy-2-pentenoyl-CoA + H2O <=> (3S)-3-Hydroxyadipyl-CoA (R06942, EC 4.2.1.17). Catalysed by enoyl-CoA hydratase: ASJ30_04425, ASJ30_13260.
  (3S)-3-Hydroxyadipyl-CoA => 3-Oxoadipyl-CoA. (3S)-3-Hydroxyadipyl-CoA + NAD+ <=> 3-Oxoadipyl-CoA + NADH + H+ (R06941, EC 1.1.1.157). Catalysed by 3-hydroxybutyryl-CoA dehydrogenase: ASJ30_04315, ASJ30_11265.
  Phenylpropanoate => cis-3-(Carboxy-ethyl)-3,5-cyclo-hexadiene-1,2-diol. Phenylpropanoate + Oxygen + NADH + H+ <=> cis-3-(Carboxy-ethyl)-3,5-cyclo-hexadiene-1,2-diol + NAD+ (R06782, EC 1.14.12.19). Catalysed by 3-phenylpropionate/trans-cinnamate dioxygenase ferredoxin reductase component: ASJ30_16020; 3-phenylpropionate/trans-cinnamate dioxygenase ferredoxin component: ASJ30_08220.
  Phenylpyruvate <=> L-Phenylalanine. L-Phenylalanine + 2-Oxoglutarate <=> Phenylpyruvate + L-Glutamate (R00694, EC 2.6.1.9). Catalysed by histidinol-phosphate aminotransferase: ASJ30_09075, ASJ30_14050.
  D-Phenylalanine => Phenylpyruvate. D-Phenylalanine + H2O + Quinone <=> Phenylpyruvate + Ammonia + Hydroquinone (R01374, EC 1.4.5.1). Catalysed by D-amino-acid dehydrogenase: ASJ30_01250.
  Phenylpyruvate => 2-Hydroxyphenylacetate. Phenylpyruvate + Oxygen <=> 2-Hydroxyphenylacetate + CO2 (R01372, EC 1.13.11.27). Catalysed by 4-hydroxyphenylpyruvate dioxygenase: ASJ30_10800.
  2-Phenylacetamide => Phenylacetic acid. 2-Phenylacetamide + H2O <=> Phenylacetic acid + Ammonia (R02540, EC 3.5.1.4). Catalysed by amidase: ASJ30_10995, ASJ30_13935.
  L-Phenylalanine => L-Tyrosine. Tetrahydrobiopterin + L-Phenylalanine + Oxygen <=> Dihydrobiopterin + L-Tyrosine + H2O (R01795, EC 1.14.16.1). Catalysed by phenylalanine-4-hydroxylase: ASJ30_13105.

This pathway is Phenylalanine metabolism - Janibacter indicus.
KEGG pathway jte00360
Class: Metabolism > Amino acid metabolism
